Non-phosphorylated Entner-Doudoroff pathway in Otariodibacter oris Baika1

Genome GCF_009684715.1 (Gammaproteobacteria); 5 of 11 orthologous groups present.

- Gld, Glucose 1-dehydrogenase (COG2303; EC 1.1.5.9): A6A10_RS04425 (WP_121121575.1, 561 aa)
- Gnl, Gluconolactonase (COG3386; EC 3.1.1.17): A6A10_RS00750 (WP_121123063.1, 295 aa), A6A10_RS07095 (WP_121122486.1, 290 aa)
- GntK, Gluconate kinase (COG3265; EC 2.7.1.12): A6A10_RS01075 (WP_121123190.1, 176 aa)
- GntF, Gluconate kinase (COG1070; EC 2.7.1.12): A6A10_RS00755 (WP_121123064.1, 486 aa)
- GarK, Glycerate 2-kinase (COG1929; EC 2.7.1.165): A6A10_RS00960 (WP_121123147.1, 376 aa)
Not found in this genome: Gdh (COG1063), Gad (COG4948), CutA (COG1529), CutB (COG1319), CutC (COG2080), GckA (COG2379)
